One subsystem of EMBL GEMs Pseudoalteromonas phenolica KCTC 12086, a genome-scale metabolic model of Pseudoalteromonas phenolica KCTC 12086: 6 reactions and 3 genes.
The model file names no subsystems; reactions are grouped by the subsystem or pathway that their identifiers have in BiGG, VMH, KEGG or MetaCyc, so a group may be only a fragment of its pathway.

1. 3 4 dihydroxyphenylacetate 2 3 dioxygenase, EC 1.13.11.15
   O2 + 3-4-Dihydroxyphenylacetate -> H+ + 2-Hydroxy-5-carboxymethylmuconate-Semialdehyde  (cytosol)

2. 4 carboxy 2 hydroxymuconate 6 semialdehyde dehydrogenase, EC 1.2.1.60
   H2O + Nicotinamide adenine dinucleotide + 2-Hydroxy-5-carboxymethylmuconate-Semialdehyde -> 2 H+ + Nicotinamide adenine dinucleotide - reduced + 5-Carboxymethyl-2-hydroxymuconate  (cytosol)

3. 5 carboxymethyl 2 hydroxymuconate delta isomerase, EC 5.3.3.10
   5-Carboxymethyl-2-hydroxymuconate -> 5-Carboxy-2-oxohept-3-enedioate  (cytosol)
   Genes: WP_058029650.1 or WP_058030966.1

4. 5 carboxy 2 oxohept 3 enedioate decarboxylation
   H+ + 5-Carboxy-2-oxohept-3-enedioate -> CO2 + 2-Hydroxyhepta-2-4-dienedioate  (cytosol)
   Genes: WP_058030574.1

5. 2hh24dd hydratase
   H2O + 2-Hydroxyhepta-2-4-dienedioate -> 4-Hydroxy-2-ketopimelate  (cytosol)

6. 4h2kpi Lyase, EC 4.1.2.52
   4-Hydroxy-2-ketopimelate -> Pyruvate + Succinic semialdehyde  (cytosol)

Subsystem: 4 hydroxyphenylacetate catabolism